# Cholinergic synapse - Echinops telfairi (small Madagascar hedgehog)
KEGG pathway etf04725
Organism: Echinops telfairi (small Madagascar hedgehog) (Eukaryotes > Animals > Mammals > other Eutheria)
Genes are placed on KEGG's reference pathway by orthology. The organism may not use every step.
Class: Organismal Systems > Nervous system

[Interactions and regulation (reference wiring, genes placed by orthology)]
Calcium cation activates PRKCA/PRKCB/PRKCG.
Acetylcholine activates CHRM2, CHRM4, CHRNA7, CHRM1/CHRM3/CHRM5, CHRM5, CHRM3, CHRM1 and CHRNA7 group (CHRNA7, CHRNA4, CHRNB2, CHRNA3, CHRNB4, CHRNA6).
CHRM2 activates GNAI2 group (GNAI2, GNAI3, GNAI1, GNAO1, GNB1, GNB2, GNB3, GNB4, GNB5, GNG2, GNG3, GNG4, GNG7, GNG8, GNG10, GNG11, GNG14, GNG12, GNG13, GNGT1, GNGT2, 101659312 [GNG5], 101661086 [GNG5], 115868780 [GNG5], 115869401 [GNG5], 115869664 [GNG5], 115869972 [GNG5], 115871023 [GNG5], 115872076 [GNG5], 115873712 [GNG5], 115868657 [GNG8], 115872073 [GNG12]).
GNAI2 group inhibits CACNA1A/CACNA1B.
CHRM4 activates GNAI2 group.
CHRM1 activates GNA11/101637893 [GNAQ].
GNA11/101637893 [GNAQ] activates PLCB1 group (PLCB1, PLCB3, PLCB4, 101650582 [PLCB]).
PLCB1 group activates D-myo-Inositol 1,4,5-trisphosphate and Diacylglycerol.
Diacylglycerol activates PRKCA/PRKCB/PRKCG.
D-myo-Inositol 1,4,5-trisphosphate activates ITPR1/ITPR2/ITPR3.
CHRM3 activates GNA11/101637893 [GNAQ].
CHRM5 activates GNA11/101637893 [GNAQ].
GNAI2 group activates KCNJ3/KCNJ6 and PIK3CG/PIK3R5/PIK3R6.
GNAI2 group inhibits ADCY1 group (ADCY1, ADCY2, ADCY3, ADCY4, ADCY5, ADCY6, ADCY7, ADCY8, ADCY9).
PIK3CG/PIK3R5/PIK3R6 indirectly activates HRAS group (HRAS, KRAS, NRAS, 101649328 [NRAS]).
HRAS group indirectly activates MAP2K1.
MAP2K1 activates MAPK3/MAPK1 by phosphorylation.
MAPK3/MAPK1 activates FOS.
ADCY1 group activates 3',5'-Cyclic AMP.
3',5'-Cyclic AMP activates PRKACA/PRKACB.
PRKACA/PRKACB activates Sodium cation/Calcium cation.
PRKACA/PRKACB activates ADCY1 group.
PRKACA/PRKACB indirectly activates MAPK3/MAPK1.
Sodium cation/Calcium cation activates CAMK2B group (CAMK2B, CAMK2G, CAMK2D, CAMK2A, CAMK4) and FYN.
FYN activates PIK3CD group (PIK3CD, PIK3CA, PIK3CB, PIK3R1, PIK3R2, 101657368 [PIK3R1_2_3]).
PIK3CD group activates AKT2/AKT1/AKT3 by phosphorylation.
AKT2/AKT1/AKT3 activates BCL2.
CAMK2B group indirectly activates MAPK3/MAPK1.
MAPK3/MAPK1 indirectly activates CREB1 group (CREB1, ATF4, CREB3L1, CREB3, CREB3L2, CREB3L4, CREB3L3, CREB5).
CHRNA7 group activates JAK2.
JAK2 activates PIK3CD group.

[Genes]
CHAT (101659176): choline O-acetyltransferase [K00623; EC 2.3.1.6]
PIK3CD (101640675): phosphatidylinositol 4,5-bisphosphate 3-kinase catalytic subunit delta isoform [K00922; EC 2.7.1.153]
PIK3CA (101641853): phosphatidylinositol 4,5-bisphosphate 3-kinase catalytic subunit alpha isoform [K00922; EC 2.7.1.153]
PIK3CB (101654217): phosphatidylinositol 4,5-bisphosphate 3-kinase catalytic subunit beta isoform [K00922; EC 2.7.1.153]
ACHE (101650968): acetylcholinesterase [K01049; EC 3.1.1.7]
BCL2 (101659722): apoptosis regulator Bcl-2 [K02161]
PIK3R1 (101655654): phosphatidylinositol 3-kinase regulatory subunit alpha isoform X1 [K02649]
101657368: phosphoinositide-3-kinase regulatory subunit alpha/beta/delta [K02649]
PIK3R2 (101659995): phosphatidylinositol 3-kinase regulatory subunit beta [K02649]
PRKCA (101638289): protein kinase C alpha type [K02677; EC 2.7.11.13]
HRAS (101663997): GTPase HRas isoform X1 [K02833]
CHRM1 (101641566): muscarinic acetylcholine receptor M1 [K04129]
CHRM2 (101644587): muscarinic acetylcholine receptor M2 [K04130]
CHRM3 (101641017): muscarinic acetylcholine receptor M3 [K04131]
CHRM4 (101641746): muscarinic acetylcholine receptor M4 [K04132]
CHRM5 (101649961): muscarinic acetylcholine receptor M5 [K04133]
CACNA1A (101655311): voltage-dependent P/Q-type calcium channel subunit alpha-1A [K04344]
PRKACA (101645802): cAMP-dependent protein kinase catalytic subunit alpha isoform X2 [K04345; EC 2.7.11.11]
PRKACB (101649991): cAMP-dependent protein kinase catalytic subunit beta isoform X1 [K04345; EC 2.7.11.11]
GNG14 (115869515): putative guanine nucleotide-binding protein G(I)/G(S)/G(O) subunit gamma-14 [K04347]
GNG12 (115870155): guanine nucleotide-binding protein G(I)/G(S)/G(O) subunit gamma-12 [K04347]
115872073: putative guanine nucleotide-binding protein G(I)/G(S)/G(O) subunit gamma-14 [K04347]
MAP2K1 (101650474): dual specificity mitogen-activated protein kinase kinase 1 [K04368; EC 2.7.12.2]
MAPK3 (101648971): mitogen-activated protein kinase 3 [K04371; EC 2.7.11.24]
MAPK1 (101661786): mitogen-activated protein kinase 1 [K04371; EC 2.7.11.24]
ATF4 (101650311): cyclic AMP-dependent transcription factor ATF-4 [K04374]
FOS (101656124): proto-oncogene c-Fos [K04379]
JAK2 (101659376): tyrosine-protein kinase JAK2 isoform X1 [K04447; EC 2.7.10.2]
AKT2 (101643102): RAC-beta serine/threonine-protein kinase [K04456; EC 2.7.11.1]
AKT1 (101649881): RAC-alpha serine/threonine-protein kinase [K04456; EC 2.7.11.1]
AKT3 (101655315): RAC-gamma serine/threonine-protein kinase isoform X1 [K04456; EC 2.7.11.1]
CAMK2B (101638605): calcium/calmodulin-dependent protein kinase type II subunit beta isoform X1 [K04515; EC 2.7.11.17]
CAMK2G (101644337): calcium/calmodulin-dependent protein kinase type II subunit gamma [K04515; EC 2.7.11.17]
CAMK2D (101651457): calcium/calmodulin-dependent protein kinase type II subunit delta isoform X3 [K04515; EC 2.7.11.17]
CAMK2A (101664486): calcium/calmodulin-dependent protein kinase type II subunit alpha isoform X1 [K04515; EC 2.7.11.17]
GNAO1 (101660148): guanine nucleotide-binding protein G(o) subunit alpha isoform X1 [K04534]
GNB1 (101650965): guanine nucleotide-binding protein G(I)/G(S)/G(T) subunit beta-1 [K04536]
GNB2 (101648866): guanine nucleotide-binding protein G(I)/G(S)/G(T) subunit beta-2 [K04537]
GNB4 (101642783): guanine nucleotide-binding protein subunit beta-4 [K04538]
GNB5 (101663735): guanine nucleotide-binding protein subunit beta-5 [K04539]
GNG3 (115871448): guanine nucleotide-binding protein G(I)/G(S)/G(O) subunit gamma-3 [K04540]
GNG4 (101643112): guanine nucleotide-binding protein G(I)/G(S)/G(O) subunit gamma-4 [K04541]
101659312: guanine nucleotide-binding protein G(I)/G(S)/G(O) subunit gamma-5-like [K04542]
101661086: guanine nucleotide-binding protein G(I)/G(S)/G(O) subunit gamma-5 [K04542]
115868780: guanine nucleotide-binding protein G(I)/G(S)/G(O) subunit gamma-5-like [K04542]
115869401: guanine nucleotide-binding protein G(I)/G(S)/G(O) subunit gamma-5-like [K04542]
115869664: guanine nucleotide-binding protein G(I)/G(S)/G(O) subunit gamma-5-like [K04542]
115869972: guanine nucleotide-binding protein G(I)/G(S)/G(O) subunit gamma-5 [K04542]
115871023: guanine nucleotide-binding protein G(I)/G(S)/G(O) subunit gamma-5-like [K04542]
115872076: guanine nucleotide-binding protein G(I)/G(S)/G(O) subunit gamma-5-like [K04542]
115873712: guanine nucleotide-binding protein G(I)/G(S)/G(O) subunit gamma-5-like [K04542]
GNG7 (115873058): guanine nucleotide-binding protein G(I)/G(S)/G(O) subunit gamma-7 [K04543]
115868657: guanine nucleotide-binding protein G(I)/G(S)/G(O) subunit gamma-8-like [K04544]
GNG8 (115870368): guanine nucleotide-binding protein G(I)/G(S)/G(O) subunit gamma-8 [K04544]
GNG10 (115871976): guanine nucleotide-binding protein G(I)/G(S)/G(O) subunit gamma-10 [K04545]
GNG11 (101646564): guanine nucleotide-binding protein G(I)/G(S)/G(O) subunit gamma-11 [K04546]
GNG13 (101653350): guanine nucleotide-binding protein G(I)/G(S)/G(O) subunit gamma-13 [K04547]
GNGT1 (101646247): guanine nucleotide-binding protein G(T) subunit gamma-T1 [K04548]
GNGT2 (115872861): guanine nucleotide-binding protein G(I)/G(S)/G(O) subunit gamma-T2 [K04549]
GNAI2 (101641371): guanine nucleotide-binding protein G(i) subunit alpha-2 isoform X1 [K04630]
GNAI3 (101643144): guanine nucleotide-binding protein G(i) subunit alpha-3 [K04630]
GNAI1 (101658651): guanine nucleotide-binding protein G(i) subunit alpha-1 [K04630]
101637893: guanine nucleotide-binding protein G(q) subunit alpha [K04634]
GNA11 (101648105): guanine nucleotide-binding protein subunit alpha-11 [K04635]
CHRNA3 (101652474): nicotinic acetylcholine receptor alpha-3 [K04805]
CHRNA4 (101659393): nicotinic acetylcholine receptor alpha-4 [K04806]
CHRNA6 (101658263): nicotinic acetylcholine receptor alpha-6 [K04808]
CHRNA7 (101656805): neuronal acetylcholine receptor subunit alpha-7 [K04809]
CHRNB2 (101662617): nicotinic acetylcholine receptor beta-2 [K04813]
CHRNB4 (101649256): nicotinic acetylcholine receptor beta-4 [K04815]
CACNA1B (101659681): voltage-dependent N-type calcium channel subunit alpha-1B [K04849]
CACNA1C (101656925): voltage-dependent L-type calcium channel subunit alpha-1C [K04850]
CACNA1D (101651425): voltage-dependent L-type calcium channel subunit alpha-1D isoform X1 [K04851]
CACNA1F (101662493): voltage-dependent L-type calcium channel subunit alpha-1F [K04853]
CACNA1S (101658956): voltage-dependent L-type calcium channel subunit alpha-1S [K04857]
KCNQ1 (101664071): potassium voltage-gated channel KQT-like subfamily member 1 [K04926]
KCNQ2 (101641591): potassium voltage-gated channel KQT-like subfamily member 2 [K04927]
KCNQ3 (101651409): potassium voltage-gated channel KQT-like subfamily member 3 [K04928]
KCNQ4 (101643401): potassium voltage-gated channel KQT-like subfamily member 4 [K04929]
KCNQ5 (101654752): potassium voltage-gated channel KQT-like subfamily member 5 [K04930]
ITPR1 (101654141): inositol 1,4,5-trisphosphate receptor type 1 [K04958]
ITPR2 (101638553): inositol 1,4,5-trisphosphate receptor type 2 [K04959]
ITPR3 (101657031): inositol 1,4,5-trisphosphate receptor type 3 [K04960]
KCNJ2 (101643204): potassium inwardly-rectifying channel subfamily J member 2 [K04996]
KCNJ3 (101659107): G protein-activated inward rectifier potassium channel 1 isoform X1 [K04997]
KCNJ6 (101658189): G protein-activated inward rectifier potassium channel 2 [K05000]
101639993: potassium inwardly-rectifying channel subfamily J member 12/18 [K05005]
KCNJ14 (101645759): potassium inwardly-rectifying channel subfamily J member 14 [K05007]
FYN (101664321): tyrosine-protein kinase Fyn [K05703; EC 2.7.10.2]
PLCB1 (101647679): 1-phosphatidylinositol 4,5-bisphosphate phosphodiesterase beta-1 [K05858; EC 3.1.4.11]
101650582: 1-phosphatidylinositol 4,5-bisphosphate phosphodiesterase beta-2 [K05858; EC 3.1.4.11]
PLCB3 (101651304): 1-phosphatidylinositol 4,5-bisphosphate phosphodiesterase beta-3 isoform X1 [K05858; EC 3.1.4.11]
PLCB4 (101656854): 1-phosphatidylinositol 4,5-bisphosphate phosphodiesterase beta-4 isoform X3 [K05858; EC 3.1.4.11]
CAMK4 (101662137): calcium/calmodulin-dependent protein kinase type IV [K05869; EC 2.7.11.17]
CREB1 (101646557): cyclic AMP-responsive element-binding protein 1 isoform X1 [K05870]
GNB3 (101664254): guanine nucleotide-binding protein G(I)/G(S)/G(T) subunit beta-3 [K07825]
GNG2 (115868702): guanine nucleotide-binding protein G(I)/G(S)/G(O) subunit gamma-2 [K07826]
KRAS (101639926): GTPase KRas isoform X3 [K07827]
101649328: GTPase NRas-like [K07828]
NRAS (101653520): GTPase NRas [K07828]
ADCY1 (101661014): adenylate cyclase type 1 [K08041; EC 4.6.1.1]
ADCY2 (101645045): adenylate cyclase type 2 [K08042; EC 4.6.1.1]
ADCY3 (101646509): adenylate cyclase type 3 [K08043; EC 4.6.1.1]
ADCY4 (101644952): adenylate cyclase type 4 isoform X1 [K08044; EC 4.6.1.1]
ADCY5 (101646822): adenylate cyclase type 5 [K08045; EC 4.6.1.1]
ADCY6 (101650470): adenylate cyclase type 6 isoform X1 [K08046; EC 4.6.1.1]
ADCY7 (101640587): LOW QUALITY PROTEIN: adenylate cyclase type 7 [K08047; EC 4.6.1.1]
ADCY8 (101652236): adenylate cyclase type 8 isoform X1 [K08048; EC 4.6.1.1]
ADCY9 (101662031): adenylate cyclase type 9 [K08049; EC 4.6.1.1]
CREB5 (101648034): cyclic AMP-responsive element-binding protein 5 isoform X2 [K09047]
CREB3L1 (101639977): cyclic AMP-responsive element-binding protein 3-like protein 1 [K09048]
CREB3 (101648900): cyclic AMP-responsive element-binding protein 3 isoform X1 [K09048]
CREB3L2 (101653565): cyclic AMP-responsive element-binding protein 3-like protein 2 [K09048]
CREB3L4 (101654039): cyclic AMP-responsive element-binding protein 3-like protein 4 isoform X3 [K09048]
CREB3L3 (101654666): cyclic AMP-responsive element-binding protein 3-like protein 3 isoform X2 [K09048]
SLC5A7 (101650339): solute carrier family 5 (high affinity choline transporter), member 7 [K14387]
SLC18A3 (101650100): MFS transporter, DHA1 family, solute carrier family 18 (vesicular acetylcholine transporter), member A3 [K14636]
PRKCB (101657103): protein kinase C beta type [K19662; EC 2.7.11.13]
PRKCG (101651846): protein kinase C gamma type [K19663; EC 2.7.11.13]
PIK3CG (101649703): phosphatidylinositol 4,5-bisphosphate 3-kinase catalytic subunit gamma isoform [K21289; EC 2.7.1.153]
PIK3R5 (101638717): phosphoinositide 3-kinase regulatory subunit 5 [K21290]
PIK3R6 (101641665): phosphoinositide 3-kinase regulatory subunit 6 [K21290]
